Receptor: IL21R
Organism: Callithrix jacchus

Ligands in cell-cell communication lists:
- IL21: listed by ConnectomeDB2025; inferred from the human pair; PMID 11418623